3-deoxy-D-manno-octulosonate biosynthesis in Vibrio ouci

Class: Carbohydrate biosynthesis. Proteins placed by automatic annotation (unreviewed entries).

Sub-pathway: 3-deoxy-D-manno-octulosonate from D-ribulose 5-phosphate
Step 2 of 3: 3-deoxy-8-phosphooctulonate synthase (EC 2.5.1.55). Genes: kdsA (ELS82_08850, A0A4Y8WI96)
  D-arabinose 5-phosphate + phosphoenolpyruvate + H2O = 3-deoxy-alpha-D-manno-2-octulosonate-8-phosphate + phosphate [RHEA:14053]
